A KEGG organism pathway
Organism: Phycodurus eques (leafy seadragon) (Eukaryotes > Animals > Fishes > other Teleostei)
Derived from the reference map by orthology, which does not show that the pathway is active here.

Reactions
* 3-Methyl-2-oxobutanoic acid => L-Valine. L-Valine + 2-Oxoglutarate <=> 3-Methyl-2-oxobutanoic acid + L-Glutamate (R01214, EC 2.6.1.42). Catalysed by branched-chain amino acid aminotransferase: bcat2 (133414421).
* (S)-3-Methyl-2-oxopentanoic acid => L-Isoleucine. L-Isoleucine + 2-Oxoglutarate <=> (S)-3-Methyl-2-oxopentanoic acid + L-Glutamate (R02199, EC 2.6.1.42). Catalysed by branched-chain amino acid aminotransferase: bcat2.
* L-Threonine => 2-Oxobutanoate. L-Threonine <=> 2-Oxobutanoate + Ammonia (R00996, EC 4.3.1.19). Catalysed by threonine dehydratase: 133409386.
* L-Leucine <=> 4-Methyl-2-oxopentanoate. L-Leucine + 2-Oxoglutarate <=> 4-Methyl-2-oxopentanoate + L-Glutamate (R01090, EC 2.6.1.42). Catalysed by branched-chain amino acid aminotransferase: bcat2.

The pathway described above: Valine, leucine and isoleucine biosynthesis - Phycodurus eques (leafy seadragon)
KEGG pathway pee00290
Class: Metabolism > Amino acid metabolism
